Organism: Stappia indica. Proteins placed by automatic annotation (unreviewed entries).

Sub-pathway: isopentenyl diphosphate from 1-deoxy-D-xylulose 5-phosphate
Step 1 of 6: 1-deoxy-D-xylulose-5-phosphate reductoisomerase (EC 1.1.1.267). Genes: dxr (SAMN05421512_10468, A0A285S8B6)
  2-C-methyl-D-erythritol 4-phosphate + NADP(+) = 1-deoxy-D-xylulose 5-phosphate + NADPH + H(+) [RHEA:13717]
Step 3 of 6: 4-(cytidine 5'-diphospho)-2-C-methyl-D-erythritol kinase (EC 2.7.1.148). Genes: ispE (SAMN05421512_11572, A0A285TR41)
  4-CDP-2-C-methyl-D-erythritol + ATP = 4-CDP-2-C-methyl-D-erythritol 2-phosphate + ADP + H(+) [RHEA:18437]
Step 4 of 6: 2-C-methyl-D-erythritol 2,4-cyclodiphosphate synthase (EC 4.6.1.12); 2-C-methyl-D-erythritol 4-phosphate cytidylyltransferase (EC 2.7.7.60). Genes: ispDF (SAMN05421512_104130, A0A285S7G1)
  4-CDP-2-C-methyl-D-erythritol 2-phosphate = 2-C-methyl-D-erythritol 2,4-cyclic diphosphate + CMP [RHEA:23864]
  2-C-methyl-D-erythritol 4-phosphate + CTP + H(+) = 4-CDP-2-C-methyl-D-erythritol + diphosphate [RHEA:13429]
Step 5 of 6: (E)-4-hydroxy-3-methylbut-2-enyl-diphosphate synthase (flavodoxin) (EC 1.17.7.3). Genes: ispG (SAMN05421512_10336, A0A285RXZ5)
  (2E)-4-hydroxy-3-methylbut-2-enyl diphosphate + oxidized [flavodoxin] + H2O + 2 H(+) = 2-C-methyl-D-erythritol 2,4-cyclic diphosphate + reduced [flavodoxin] [RHEA:43604]
Step 6 of 6: 4-hydroxy-3-methylbut-2-enyl diphosphate reductase (EC 1.17.7.4). Genes: ispH (SAMN05421512_10681, A0A285STS6)
  dimethylallyl diphosphate + 2 oxidized [2Fe-2S]-[ferredoxin] + H2O = (2E)-4-hydroxy-3-methylbut-2-enyl diphosphate + 2 reduced [2Fe-2S]-[ferredoxin] + 2 H(+) [RHEA:24825]
  isopentenyl diphosphate + 2 oxidized [2Fe-2S]-[ferredoxin] + H2O = (2E)-4-hydroxy-3-methylbut-2-enyl diphosphate + 2 reduced [2Fe-2S]-[ferredoxin] + 2 H(+) [RHEA:24488]

Pathway: isopentenyl diphosphate biosynthesis via DXP pathway (isoprenoid biosynthesis) in Stappia indica.
